KEGG_DIHYDROCERAMIDASE
Populus trichocarpa, PlantGSEA

dihydroceramidase

Genes (3):
Potri.004G001300, Potri.011G023400, Potri.T157700
